144184.3 (emmamglass/ProbioticsAndWomensHealth): Peptidoglycan biosynthesis
Organism: Corynebacterium afermentans subsp. lipophilum
8 reactions and 12 genes.
The model file names no subsystems; reactions are grouped by the subsystem or pathway that their identifiers have in BiGG, VMH, KEGG or MetaCyc, so a group may be only a fragment of its pathway.
The model names genes by KEGG entries, such as halk:CUU95_12670. These are probably homologs, not this organism's own genes.

- UDP-N-acetylmuramoyl-L-alanyl-D-glutamyl-L-lysine + ATP + Ala-Ala <=> UDP-N-acetylmuramoyl-L-alanyl-D-glutamyl-L-lysyl-D-alanyl-D-alanine + ADP + Phosphate + H+ in the cytosol. Udp-N-Acetylmuramoyl-L-Alanyl-D-Glutamyl-L-Lysine:Alanyl-D-Alanine Ligase (Adp-Forming) (EC 6.3.2.10), encoded by halk:CUU95_12670 or hmo:HM1_1592 or cuv:CUREI_07925 or slac:SKTS_14590 or upv:EJN92_15375.
- Bactoprenyl diphosphate + H2O => Phosphate + 2 H+ + Undecaprenylphosphate in the cytosol. Undecaprenyl-diphosphate phosphohydrolase (EC 3.6.1.27), encoded by cur:cu0280 or csq:CSCA_3470.
- Undecaprenylphosphate + UDPMurAc(oyl-L-Ala-D-gamma-Glu-L-Lys-D-Ala-D-Ala) <=> MurAc(oyl-L-Ala-D-gamma-Glu-L-Lys-D-Ala-D-Ala)-diphospho- undecaprenol + UMP in the cytosol. Udpmurac(Oyl-L-Ala-D-Gamma-Glu-L-Lys-D-Ala-D-Ala):Undecaprenyl-Phosphate Phospho-N-Acetylmuramoyl-Pentapeptide-Transferase (EC 2.7.8.13), encoded by cuv:CUREI_07920.
- UDP-N-acetylmuramoyl-L-alanyl-D-glutamyl-6-carboxy-L-lysyl-D-alanyl- D-alanine + Undecaprenylphosphate <=> Undecaprenyl-diphospho-N-acetylmuramoyl-L-alanyl-D-glutamyl-meso-2-6-diaminopimeloyl-D-alanyl-D-alanine + UMP in the cytosol. Udp-N-Acetylmuramoyl-L-Alanyl-Gamma-D-Glutamyl-Meso-2,6-Diaminopimeloyl-D-Alanyl-D-Alanine:Undecaprenyl-Phosphate Phospho-N-Acetylmuramoyl-Pentapeptide-Transferase (EC 2.7.8.13), encoded by cuv:CUREI_07920.
- Undecaprenyl-diphospho-N-acetylmuramoyl-L-alanyl-D-glutamyl-meso-2-6-diaminopimeloyl-D-alanyl-D-alanine + UDP-N-acetylglucosamine <=> Undecaprenyl-diphospho-N-acetylmuramoyl--N-acetylglucosamine-L-ala-D-glu-meso-2-6-diaminopimeloyl-D-ala-D-ala + UDP in the cytosol. Udp-N-Acetyl-D-Glucosamine:Undecaprenyl-Diphospho-N-Acetylmuramoyl-L-Alanyl-Gamma-D-Glutamyl-Meso-2,6-Diaminopimeloyl-D-Alanyl-D-Alanine 4-Beta-N-Acetylglucosaminlytransferase (EC 2.4.1.227), encoded by serj:SGUI_1898 or jme:EEW87_013310 or lxy:O159_16300 or cuv:CUREI_07905.
- UDP-N-acetylglucosamine + MurAc(oyl-L-Ala-D-gamma-Glu-L-Lys-D-Ala-D-Ala)-diphospho- undecaprenol <=> Undecaprenyl-diphospho-N-acetylmuramoyl-(N-acetylglucosamine)-L-alanyl-gamma-D-glutamyl-L-lysyl-D-alanyl-D-alanine + UDP in the cytosol. Udp-N-Acetyl-D-Glucosamine:N-Acetyl-Alpha-D-Muramyl(Oyl-L-Ala-Gamma-D-Glu-L-Lys-D-Ala-D-Ala)-Diphosphoundecaprenol 4-Beta-N-Acetylglucosaminlytransferase (EC 2.4.1.227), encoded by serj:SGUI_1898 or jme:EEW87_013310 or lxy:O159_16300 or cuv:CUREI_07905.
- ATP + L-Lysine + UDP-N-acetylmuramoyl-L-alanyl-D-glutamate => UDP-N-acetylmuramoyl-L-alanyl-gamma-D-glutamyl-L-lysine + ADP + Phosphate + H+ in the cytosol. UDP-N-acetylmuramoyl-L-alanyl-D-glutamate:L-lysine ligase (EC 6.3.2.7), no gene assigned.
- ATP + Ala-Ala + UDP-N-acetylmuramoyl-L-alanyl-gamma-D-glutamyl-L-lysine => UDPMurAc(oyl-L-Ala-D-gamma-Glu-L-Lys-D-Ala-D-Ala) + ADP + Phosphate + H+ in the cytosol. UDP-N-acetylmuramoyl-L-alanyl-D-glutamyl-L-lysine:alanyl-D-alanine (EC 6.3.2.10), no gene assigned.